16bestgem Ectocarpus fasciculatus MALE: phosphatidylcholine biosynthesis I
Organism: Ectocarpus fasciculatus
3 reactions and 11 genes.

1. ATP:choline phosphotransferase (CHOLINE-KINASE-RXN)
   choline + ATP => H+ + phosphocholine + ADP  (cytosol)
   Genes: (E_fasciculatus_M_contig13_2617_1) or (E_fasciculatus_M_contig8_17698_1) or (E_fasciculatus_M_contig10_584_1) or (E_fasciculatus_M_contig17_4905_1) or (E_fasciculatus_M_contig17_4905_1 and E_fasciculatus_M_contig8_17698_1) or (E_fasciculatus_M_contig153_4149_1)

2. CTP:choline-phosphate cytidylyltransferase (2.7.7.15-RXN)
   CTP + phosphocholine + H+ => CDP-choline + diphosphate  (cytosol)
   Genes: (E_fasciculatus_M_contig5_14082_1) or (E_fasciculatus_M_contig186_5649_1)

3. diacylglycerol cholinephosphotransferase (RXN-5781)
   a 1,2-diacyl-sn-glycerol + CDP-choline <=> a phosphatidylcholine + CMP + H+  (cytosol)
   Genes: (E_fasciculatus_M_contig69_16476_1) or (E_fasciculatus_M_contig7_16715_1) or (E_fasciculatus_M_contig148_3720_1) or (E_fasciculatus_M_contig26_8668_1)